# Nucleotide excision repair - Clostridium novyi
KEGG pathway cno03420
Organism: Clostridium novyi (Prokaryotes > Bacteria > Clostridia > Clostridium)
Genes are placed on KEGG's reference pathway by orthology. The organism may not use every step.
Class: Genetic Information Processing > Replication and repair

[Genes]
NT01CX_1020: transcription-repair coupling factor [K03723; EC 5.6.2.4]
uvrA (NT01CX_1275): excinuclease ABC, A subunit [K03701]
uvrB (NT01CX_1274): excinuclease ABC, B subunit [K03702]
uvrC (NT01CX_1281): excinuclease ABC, C subunit [K03703]
pcrA (NT01CX_0435): ATP-dependent DNA helicase PcrA, putative [K03657; EC 5.6.2.4]
NT01CX_1627: superfamily I DNA helicase (rep-like helicase) [K03657; EC 5.6.2.4]
NT01CX_1341: ATP-dependent DNA helicase [K03657; EC 5.6.2.4]
NT01CX_1653: superfamily I DNA helicase [K03657; EC 5.6.2.4]
NT01CX_1677: DNA polymerase I, polA [K02335; EC 2.7.7.7]
ligA (NT01CX_0434): DNA ligase, NAD-dependent [K01972; EC 6.5.1.2]
NT01CX_0936: DNA repair helicase, truncation, putative [K10844; EC 5.6.2.3]
